A KEGG organism pathway
Organism: Deinococcus rubellus (Prokaryotes > Bacteria > Deinococcota > Deinococcus)
Genes are placed on KEGG's reference pathway by orthology. The organism may not use every step.

Reaction sequence 1 (genes listed for only part of it):
(1) D-Ribulose 1,5-bisphosphate => 2-Phosphoglycolate + 3-Phospho-D-glycerate. Reaction R03140. No gene is listed for this step.
(2) 2-Phosphoglycolate => Glycolate. Reaction R01334. No gene is listed for this step.
(3) Glycolate + Oxygen <=> Glyoxylate + Hydrogen peroxide (R00475, EC 1.1.3.15). Catalysed by glycolate dehydrogenase FAD-linked subunit: N0D28_04335; glycolate dehydrogenase iron-sulfur subunit: glcF (N0D28_04340).
(4) Hydrogen peroxide => Oxygen. 2 Hydrogen peroxide <=> Oxygen + 2 H2O (R00009, EC 1.11.1.6). Catalysed by catalase: N0D28_14750.
(5) From the product of step 3: Glyoxylate + L-Glutamate => 2-Oxoglutarate + Glycine. Glycine + 2-Oxoglutarate <=> Glyoxylate + L-Glutamate (R00372, EC 2.6.1.44, 2.6.1.-). Catalysed by alanine-glyoxylate transaminase / serine-glyoxylate transaminase / serine-pyruvate transaminase: N0D28_09970; 2-aminoadipate transaminase: N0D28_06365.
Alternative to step 5: Glyoxylate => Glycine. L-Alanine + Glyoxylate <=> Pyruvate + Glycine (R00369, EC 2.6.1.44, 2.6.1.-). Catalysed by alanine-glyoxylate transaminase / serine-glyoxylate transaminase / serine-pyruvate transaminase: N0D28_09970; 2-aminoadipate transaminase: N0D28_06365.
(6) Glycine => L-Serine. 5,10-Methylenetetrahydrofolate + Glycine + H2O <=> Tetrahydrofolate + L-Serine (R00945, EC 2.1.2.1). Catalysed by glycine hydroxymethyltransferase: N0D28_09170.
(7) L-Serine + Glyoxylate <=> Hydroxypyruvate + Glycine (R00588, EC 2.6.1.45). Catalysed by alanine-glyoxylate transaminase / serine-glyoxylate transaminase / serine-pyruvate transaminase: N0D28_09970.
(8) Hydroxypyruvate => D-Glycerate. Reaction R01388 or R01392. No gene is listed for this step.
(9) D-Glycerate => 3-Phospho-D-glycerate. Reaction R01514. No gene is listed for this step.
(10) From the product of step 7: Glycine => Ammonia. Glycine + Tetrahydrofolate + NAD+ <=> 5,10-Methylenetetrahydrofolate + Ammonia + CO2 + NADH + H+ (R01221, EC 1.4.1.27). Catalysed by glycine cleavage system P protein (glycine dehydrogenase): gcvP (N0D28_05765); dihydrolipoyl dehydrogenase: lpdA (N0D28_00310), lpdA (N0D28_04905); glycine cleavage system T protein (aminomethyltransferase): gcvT (N0D28_05755); glycine cleavage system H protein: gcvH (N0D28_05760).

Reaction sequence 2 (genes listed for only part of it):
(1) Acetyl-CoA + Oxaloacetate <=> Citrate. Citrate + CoA <=> Acetyl-CoA + H2O + Oxaloacetate (R00351, EC 2.3.3.5). Catalysed by 2-methylcitrate synthase: N0D28_04390.
(2) Citrate <=> cis-Aconitate. Citrate <=> cis-Aconitate + H2O (R01325, EC 4.2.1.3). Catalysed by aconitate hydratase A / 2-methylisocitrate dehydratase: acnA (N0D28_11310).
(3) cis-Aconitate <=> Isocitrate. Isocitrate <=> cis-Aconitate + H2O (R01900, EC 4.2.1.3). Catalysed by aconitate hydratase A / 2-methylisocitrate dehydratase: acnA.
(4) Isocitrate => Glyoxylate. Reaction R00479. No gene is listed for this step.
(5) Acetyl-CoA + Glyoxylate => (S)-Malate. Reaction R00472 or R00473 then R10612. No gene is listed for this step.
(6) (S)-Malate <=> Oxaloacetate. (S)-Malate + NAD+ <=> Oxaloacetate + NADH + H+ (R00342, EC 1.1.1.37). Catalysed by malate dehydrogenase: N0D28_14115.

Reaction sequence 3 (genes listed for only part of it):
(1) Propanoyl-CoA => (S)-Methylmalonyl-CoA. Reaction R01859. No gene is listed for this step.
(2) (S)-Methylmalonyl-CoA => (R)-Methylmalonyl-CoA. (R)-Methylmalonyl-CoA <=> (S)-Methylmalonyl-CoA (R02765, EC 5.1.99.1). Catalysed by methylmalonyl-CoA/ethylmalonyl-CoA epimerase: N0D28_01490.
(3) (R)-Methylmalonyl-CoA <=> Succinyl-CoA (R00833, EC 5.4.99.2). Catalysed by methylmalonyl-CoA mutase: scpA (N0D28_11775).

Further reactions:
(2S)-Ethylmalonyl-CoA <=> (2R)-Ethylmalonyl-CoA (R09979, EC 5.1.99.1). Catalysed by methylmalonyl-CoA/ethylmalonyl-CoA epimerase: N0D28_01490.
Formate <=> CO2. Formate + NAD+ <=> H+ + CO2 + NADH (R00519, EC 1.17.1.9). Catalysed by formate dehydrogenase major subunit: fdhF (N0D28_04820).
Glycolate => Glyoxylate. Glycolate + Acceptor <=> Glyoxylate + Reduced acceptor (R00476, EC 1.1.99.14). Catalysed by glycolate dehydrogenase FAD-linked subunit: N0D28_04335; glycolate dehydrogenase iron-sulfur subunit: glcF.
L-Glutamate => L-Glutamine. ATP + L-Glutamate + Ammonia <=> ADP + Orthophosphate + L-Glutamine (R00253, EC 6.3.1.2). Catalysed by glutamine synthetase: glnA (N0D28_09515), N0D28_09520.
Acetate => Acetyl-CoA. ATP + Acetate + CoA <=> AMP + Diphosphate + Acetyl-CoA (R00235, EC 6.2.1.1). Catalysed by acetyl-CoA synthetase: N0D28_07345, acs (N0D28_10355).
N-Formylderivatives => Formate. 10-Formyltetrahydrofolate + H2O <=> Formate + Tetrahydrofolate (R00944, EC 3.5.1.10). Catalysed by formyltetrahydrofolate deformylase: purU (N0D28_05045).
N-Formylderivatives => Formate. L-Formylkynurenine + H2O <=> Formate + L-Kynurenine (R01959, EC 3.5.1.9). Catalysed by arylformamidase: N0D28_07680.

This pathway is Glyoxylate and dicarboxylate metabolism - Deinococcus rubellus.
KEGG pathway drb00630
Class: Metabolism > Carbohydrate metabolism

Modules complete in this genome:
Glycine cleavage system (M00621)
